Alanine and aspartate metabolism in Enterococcus gallinarum ERR2221342
Subsystem of AGORA2 Enterococcus gallinarum ERR2221342, a genome-scale metabolic model of Enterococcus gallinarum ERR2221342, version 2.01. It holds 7 reactions and 11 genes.

1. Alanine dehydrogenase (EC 1.4.1.1)
   L-alanine + H2O + NAD+ <=> H+ + NADH + Ammonium + Pyruvate  (cytosol)
   Genes: ERR2221342.contigs.RAST.CDS.577

2. Alanine Racemase, EC 5.1.1.1
   L-alanine <=> D-alanine  (cytosol)
   Genes: ERR2221342.contigs.RAST.CDS.872 or ERR2221342.contigs.RAST.CDS.2847 or ERR2221342.contigs.RAST.CDS.2141

3. D-alanine--D-alanine ligase (EC 6.3.2.4)
   2 D-alanine + ATP => ADP + D-Alanyl-D-alanine + H+ + phosphate  (cytosol)

4. L-Asparagine Amidohydrolase / Cyanoamino Acid Metabolism / Nitrogen Metabolism Ec:3.5.1.1 Ec:3.5.1.38
   L-asparagine + H2O => L-aspartate + Ammonium  (cytosol)
   Genes: ERR2221342.contigs.RAST.CDS.724

5. Argininosuccinate Synthase, EC 6.3.4.5
   L-aspartate + ATP + L-citrulline => AMP + N(omega)-(L-Arginino)succinate + H+ + Diphosphate  (cytosol)
   Genes: ERR2221342.contigs.RAST.CDS.1937

6. Argininosuccinate Lyase, EC 4.3.2.1
   N(omega)-(L-Arginino)succinate <=> L-arginine + Fumarate  (cytosol)
   Genes: ERR2221342.contigs.RAST.CDS.1936

7. Aspartate Transaminase, EC 2.6.1.1
   2-Oxoglutarate + L-aspartate <=> L-glutamate + Oxaloacetate  (cytosol)
   Genes: ERR2221342.contigs.RAST.CDS.2382 or ERR2221342.contigs.RAST.CDS.2672 or ERR2221342.contigs.RAST.CDS.1217 or ERR2221342.contigs.RAST.CDS.2461

Genes: ERR2221342.contigs.RAST.CDS.577, ERR2221342.contigs.RAST.CDS.872, ERR2221342.contigs.RAST.CDS.2847, ERR2221342.contigs.RAST.CDS.2141, ERR2221342.contigs.RAST.CDS.1936, ERR2221342.contigs.RAST.CDS.1937, ERR2221342.contigs.RAST.CDS.2382, ERR2221342.contigs.RAST.CDS.2672, ERR2221342.contigs.RAST.CDS.1217, ERR2221342.contigs.RAST.CDS.2461, ERR2221342.contigs.RAST.CDS.724